Path2Models BMID000000142661: alpha-Linolenic acid metabolism
Organism: Erwinia sp. (strain Ejp617)
2 reactions and 1 gene.
The model assigns no subsystems; reactions are grouped by the KEGG pathway of their KEGG reaction, so a group may be only a fragment of its pathway. Arrows are two-way because the pipeline did not curate directions.

reaction | equation | compartment | EC | gene rule | PMID
R07859 | alpha-linolenate + 1-acylglycerophosphocholine ⇌ a 1,2-diacyl-sn-glycero-3-phosphocholine + H2O | intracellular | 3.1.1.4 | EJP617_14080 | -
R07860 | 2-acylglycerophosphocholine + alpha-linolenate ⇌ a 1,2-diacyl-sn-glycero-3-phosphocholine + H2O | intracellular | 3.1.1.32 | EJP617_14080 | -